N-acetylneuraminate degradation in Secundilactobacillus pentosiphilus

Class: Amino-sugar metabolism. Proteins placed by automatic annotation (unreviewed entries).

Sub-pathway: D-fructose 6-phosphate from N-acetylneuraminate
Step 5 of 5: glucosamine-6-phosphate deaminase (EC 3.5.99.6). Genes: nagB (IWT140_00758, A0A1Z5IYS4)
  alpha-D-glucosamine 6-phosphate + H2O = beta-D-fructose 6-phosphate + NH4(+) [RHEA:12172]
